Pathway: Pantothenate and CoA biosynthesis - Ceratina calcarata (carpenter bee)
KEGG pathway ccal00770
Organism: Ceratina calcarata (carpenter bee) (Eukaryotes > Animals > Insects > Hymenoptera)
Genes are placed on KEGG's reference pathway by orthology. The organism may not use every step.
Class: Metabolism > Metabolism of cofactors and vitamins

Coenzyme A biosynthesis, pantothenate => CoA (module M00120, complete in this genome)
1. Pantothenate => D-4'-Phosphopantothenate. ATP + Pantothenate <=> ADP + D-4'-Phosphopantothenate (R03018, EC 2.7.1.33). Catalysed by type II pantothenate kinase: fbl (108630633).
2. D-4'-Phosphopantothenate => (R)-4'-Phosphopantothenoyl-L-cysteine. ATP + D-4'-Phosphopantothenate + L-Cysteine <=> AMP + Diphosphate + (R)-4'-Phosphopantothenoyl-L-cysteine (R04230, EC 6.3.2.51). Catalysed by phosphopantothenate---cysteine ligase (ATP): Ppcs (108628133).
3. (R)-4'-Phosphopantothenoyl-L-cysteine => Pantetheine 4'-phosphate. (R)-4'-Phosphopantothenoyl-L-cysteine <=> Pantetheine 4'-phosphate + CO2 (R03269, EC 4.1.1.36). Catalysed by phosphopantothenoylcysteine decarboxylase: Ppcdc (108626857).
4. Pantetheine 4'-phosphate <=> Dephospho-CoA. ATP + Pantetheine 4'-phosphate <=> Diphosphate + Dephospho-CoA (R03035, EC 2.7.7.3). Catalysed by phosphopantetheine adenylyltransferase / dephospho-CoA kinase: Ppat-Dpck (108629667).
5. Dephospho-CoA => CoA. ATP + Dephospho-CoA <=> ADP + CoA (R00130, EC 2.7.1.24). Catalysed by phosphopantetheine adenylyltransferase / dephospho-CoA kinase: Ppat-Dpck.

Pyrimidine degradation, uracil => beta-alanine, thymine => 3-aminoisobutanoate (module M00046, complete in this genome)
1. Uracil <=> 5,6-Dihydrouracil. 5,6-Dihydrouracil + NADP+ <=> Uracil + NADPH + H+ (R00978, EC 1.3.1.2). Catalysed by dihydropyrimidine dehydrogenase (NADP+): su(r) (108622367).
2. 5,6-Dihydrouracil => 3-Ureidopropionate. 5,6-Dihydrouracil + H2O <=> 3-Ureidopropionate (R02269, EC 3.5.2.2). Catalysed by dihydropyrimidinase: CRMP (108623063).
3. 3-Ureidopropionate => beta-Alanine. 3-Ureidopropionate + H2O <=> beta-Alanine + CO2 + Ammonia (R00905, EC 3.5.1.6). Catalysed by beta-ureidopropionase: pyd3 (108631425).
4. New starting compound: Thymine => (R)-5,6-Dihydrothymine. (R)-5,6-Dihydrothymine + NADP+ <=> Thymine + NADPH + H+ (R01415, EC 1.3.1.2). Catalysed by dihydropyrimidine dehydrogenase (NADP+): su(r).
5. (R)-5,6-Dihydrothymine => (R)-3-Ureidoisobutyrate. (R)-5,6-Dihydrothymine + H2O <=> (R)-3-Ureidoisobutyrate (R03055, EC 3.5.2.2). Catalysed by dihydropyrimidinase: CRMP.
6. (R)-3-Ureidoisobutyrate => (R)-3-Amino-2-methylpropanoate. (R)-3-Ureidoisobutyrate + H2O <=> (R)-3-Amino-2-methylpropanoate + CO2 + Ammonia (R04666, EC 3.5.1.6). Catalysed by beta-ureidopropionase: pyd3.

Further reactions
- L-Valine <=> 3-Methyl-2-oxobutanoic acid. L-Valine + 2-Oxoglutarate <=> 3-Methyl-2-oxobutanoic acid + L-Glutamate (R01214, EC 2.6.1.42). Catalysed by branched-chain amino acid aminotransferase: Bcat (108631561).
- L-Aspartate => beta-Alanine. L-Aspartate <=> beta-Alanine + CO2 (R00489, EC 4.1.1.11). Catalysed by sulfinoalanine decarboxylase / aspartate 1-decarboxylase: black (108623257), 108624833, 108630857.
- 3-Aminopropanal => beta-Alanine. 3-Aminopropanal + NAD+ + H2O <=> beta-Alanine + NADH + H+ (R00904, EC 1.2.1.3). Catalysed by aldehyde dehydrogenase (NAD+): 108627138, Aldh (108629258).
- Pantetheine => Pantetheine 4'-phosphate. ATP + Pantetheine <=> ADP + Pantetheine 4'-phosphate (R02971, EC 2.7.1.33). Catalysed by type II pantothenate kinase: fbl.
- N-((R)-Pantothenoyl)-L-cysteine => (R)-4'-Phosphopantothenoyl-L-cysteine. ATP + N-((R)-Pantothenoyl)-L-cysteine <=> ADP + (R)-4'-Phosphopantothenoyl-L-cysteine (R04391, EC 2.7.1.33). Catalysed by type II pantothenate kinase: fbl.

Modules complete in this genome
- Pyrimidine degradation, uracil => beta-alanine, thymine => 3-aminoisobutanoate (M00046)
- Coenzyme A biosynthesis, pantothenate => CoA (M00120)
